Siroheme biosynthesis in Marinobacter salinexigens

Class: Porphyrin-containing compound metabolism. Proteins placed by automatic annotation (unreviewed entries).

Other members. Genes: cobA (FWJ25_07130, A0A5B0VL01), cobA (FWJ25_01955, A0A5B0VMI8)
